Non-phosphorylated Entner-Doudoroff pathway in Terrisporobacter hibernicus MCA3

Genome GCF_020809405.1 (Clostridia); 5 of 11 orthologous groups present.

- Gdh, Glucose 1-dehydrogenase (COG1063; EC 1.1.1.47): JW646_RS04565 (WP_228416759.1, 339 aa)
- GntF, Gluconate kinase (COG1070; EC 2.7.1.12): JW646_RS12525 (WP_228415352.1, 489 aa)
- Gad, Gluconate dehydratase (COG4948; EC 4.2.1.39): JW646_RS17965 (WP_228415880.1, 362 aa)
- CutA, Glyceraldehyde dehydrogenase large chain (COG1529; EC 1.2.99.8): JW646_RS03495 (WP_228416633.1, 914 aa)
- CutC, Glyceraldehyde dehydrogenase small chain (COG2080; EC 1.2.99.8): JW646_RS03495 (WP_228416633.1, 914 aa)
Not found in this genome: Gld (COG2303), Gnl (COG3386), GntK (COG3265), CutB (COG1319), GckA (COG2379), GarK (COG1929)
